EMBL GEMs Devosia psychrophila Cr7 05: Carbohydrates and related molecules
Organism: Devosia psychrophila Cr7 05
3 reactions and 3 genes.
The model file names no subsystems; reactions are grouped by the subsystem or pathway that their identifiers have in BiGG, VMH, KEGG or MetaCyc, so a group may be only a fragment of its pathway.

- H2O + Nicotinamide adenine dinucleotide + Propanal → 2 H+ + Nicotinamide adenine dinucleotide - reduced + Propionate (n-C3:0) in the cytosol. Aldehyde dehydrogenase  propanal  NAD, encoded by WP_046170975.1.
- 3 H2O + Alpha L Arabinan → 3 L-Arabinose in the extracellular space. Alpha N arabinofuranosidase, encoded by WP_046171678.1.
- 2 H2O + Dextrin → 2 D-Glucose in the cytosol. Maltodextrin glucosidase  dextrin, encoded by WP_046170711.1.